One subsystem of AGORA2 Pantoea agglomerans P10c, a genome-scale metabolic model of Pantoea agglomerans P10c, version 2.01: 4 reactions and 3 genes.
Reactions are grouped by the subsystem they have in other AGORA2 strains.

1. Aminobutyraldehyde Dehydrogenase, EC 1.2.1.-, 1.2.1.19, 1.2.1.3
   4-Aminobutanal + H2O + NAD+ -> 4-Aminobutanoate + 2 H+ + NADH  (cytoplasm)
   Genes: Pantoea_agglomerans_P10c__.RAST.CDS.2949 or Pantoea_agglomerans_P10c__.RAST.CDS.3819
   Rhea 19108; KEGG R02549; MetaNetX MNXR95191

2. 4-Aminobutyraldehyde:nad[c]+ oxidoreductase, EC 1.2.1.3
   4-Aminobutanal + H2O + NADP+ <-> 4-Aminobutanoate + 2 H+ + NADPH  (cytoplasm)
   Genes: Pantoea_agglomerans_P10c__.RAST.CDS.2949 or Pantoea_agglomerans_P10c__.RAST.CDS.3819
   MetaNetX MNXR14923

3. Aspartate 1-Decarboxylase, EC 4.1.1.11, 4.1.1.15
   L-aspartate + H+ -> beta-alanine + CO2  (cytoplasm)
   Genes: Pantoea_agglomerans_P10c__.RAST.CDS.2087
   Rhea 19500; KEGG R00489; MetaNetX MNXR96077

4. Beta-Aminopropion Aldehyde:NAD+ Oxidoreductase
   beta-Aminopropion aldehyde + H2O + NAD+ -> beta-alanine + 2 H+ + NADH  (cytoplasm)
   Genes: Pantoea_agglomerans_P10c__.RAST.CDS.2949 or Pantoea_agglomerans_P10c__.RAST.CDS.3819
   MetaNetX MNXR95891

Genes: Pantoea_agglomerans_P10c__.RAST.CDS.2949, Pantoea_agglomerans_P10c__.RAST.CDS.3819, Pantoea_agglomerans_P10c__.RAST.CDS.2087

Subsystem: Beta-alanine metabolism